Galactose metabolism in Nocardioides psychrotolerans CGMCC 1 11156
Subsystem of EMBL GEMs Nocardioides psychrotolerans CGMCC 1 11156, a genome-scale metabolic model of Nocardioides psychrotolerans CGMCC 1 11156. It holds 4 reactions and 1 gene.
The model file names no subsystems; reactions are grouped by the subsystem or pathway that their identifiers have in BiGG, VMH, KEGG or MetaCyc, so a group may be only a fragment of its pathway.

reaction | equation | compartment | EC | gene rule | PMID
Galactose 1 phosphate uridylyltransferase | Alpha-D-Galactose 1-phosphate + H+ + UTP <=> Diphosphate + UDPgalactose | cytosol | 2.7.7.64 | - | -
Raffinose galactohydrolase | H2O + Raffinose => D-Galactose + Sucrose | cytosol | 3.2.1.22 | WP_091112031.1 | -
Beta-glucuronidase (tryptophanyl) | H2O + Tryptophanyl-beta-D-glucuronide => D-Glucuronate + H+ + L-Tryptophan | cytosol | - | - | -
Glucuronosyltransferase (tryptophanyl) | L-Tryptophan + UDP-D-glucuronate <=> UDP + Tryptophanyl-beta-D-glucuronide | cytosol | - | - | -